ZNF398: predicted functional interactions
Reactome functional interaction network. Organism: Homo sapiens.

ZNF398 has a predicted functional interaction (classifier score) with SALL4 (0.89), SP5 (0.89), VEZF1 (0.89), YY2 (0.89), ZBTB11 (0.89), ZBTB17 (0.88), ZBTB22 (0.89), ZBTB3 (0.91), ZBTB40 (0.89), ZBTB41 (0.89), ZBTB42 (0.89), ZBTB47 (0.89), ZFP2 (0.89), ZFP69B (0.89), ZKSCAN1 (0.89), ZKSCAN4 (0.89), ZNF100 (0.89), ZNF101 (0.91), ZNF114 (0.89), ZNF117 (0.88), ZNF141 (0.89), ZNF142 (0.89), ZNF165 (0.89), ZNF169 (0.89), ZNF212 (0.95), ZNF232 (0.89), ZNF253 (0.88), ZNF254 (0.89), ZNF257 (0.88), ZNF263 (0.88), ZNF273 (0.89), ZNF274 (0.88), ZNF275 (0.89), ZNF282 (0.96), ZNF296 (0.89), ZNF317 (0.90), ZNF32 (0.89), ZNF343 (0.90), ZNF383 (0.88), ZNF394 (0.89), ZNF397 (0.89), ZNF408 (0.89), ZNF430 (0.89), ZNF433 (0.89), ZNF44 (0.89), ZNF441 (0.89), ZNF442 (0.89), ZNF443 (0.89), ZNF449 (0.89), ZNF460 (0.89), ZNF479 (0.89), ZNF486 (0.91), ZNF490 (0.89), ZNF492 (0.89), ZNF502 (0.89), ZNF506 (0.89), ZNF517 (0.89), ZNF519 (0.89), ZNF554 (0.89), ZNF561 (0.89), ZNF562 (0.91), ZNF563 (0.89), ZNF57 (0.89), ZNF574 (0.91), ZNF575 (0.89), ZNF584 (0.89), ZNF597 (0.89), ZNF614 (0.89), ZNF625 (0.89), ZNF626 (0.89), ZNF627 (0.89), ZNF652 (0.89), ZNF660 (0.89), ZNF664 (0.89), ZNF669 (0.89), ZNF670 (0.89), ZNF676 (0.89), ZNF679 (0.89), ZNF680 (0.89), ZNF682 (0.89), ZNF684 (0.89), ZNF692 (0.89), ZNF697 (0.89), ZNF700 (0.89), ZNF707 (0.89), ZNF709 (0.89), ZNF713 (0.89), ZNF714 (0.89), ZNF716 (0.89), ZNF718 (0.89), ZNF730 (0.89), ZNF732 (0.89), ZNF736 (0.89), ZNF737 (0.89), ZNF746 (0.96), ZNF75D (0.88), ZNF775 (0.89), ZNF777 (0.96), ZNF785 (0.89), ZNF786 (0.89), ZNF791 (0.91), ZNF799 (0.89), ZNF823 (0.89), ZNF829 (0.89), ZNF83 (0.89), ZNF844 (0.89), ZNF875 (0.89), ZNF883 (0.89), ZNF90 (0.88), ZNF98 (0.89), ZSCAN16 (0.91), ZSCAN21 (0.91), ZSCAN22 (0.89), ZSCAN4 (0.88), ZSCAN9 (0.89).